A KEGG organism pathway
Organism: Flavobacterium gilvum (Prokaryotes > Bacteria > Bacteroidota > Flavobacterium)
Genes are placed on KEGG's reference pathway by orthology. The organism may not use every step.

## Interactions and regulation (reference wiring, genes placed by orthology)
* Key: -> activation, -| inhibition, => induced expression, =| repressed expression, --- binding, -+- dissociation, ..> indirect effect, -/- lost interaction, ... state change.
* Orthophosphate is linked to EM308_05815 [phoR]/EM308_14920 [phoR] (relation type not given)
* EM308_05815 [phoR]/EM308_14920 [phoR] -> EM308_05810 [phoB1]/EM308_15370 [phoB1] (phosphorylation)

## Genes
* EM308_05815: two-component sensor histidine kinase [K07636; EC 2.7.13.3]
* EM308_14920: two-component sensor histidine kinase [K07636; EC 2.7.13.3]
* EM308_05810: DNA-binding response regulator [K07658]
* EM308_15370: DNA-binding response regulator [K07658]
* EM308_05825: phosphate-binding protein [K02040]
* EM308_07565: phosphate ABC transporter substrate-binding protein [K02040]
* EM308_05175: heavy metal resistance protein CzcC [K07796]
* EM308_05180: heavy metal transporter [K07798]
* EM308_05185: efflux transporter periplasmic adaptor subunit [K07798]
* EM308_05170: metal transporter [K07787]
* EM308_13960: DNA-binding response regulator [K07667]
* EM308_16395: heme A synthase [K02259; EC 1.17.99.9]
* EM308_00005: chromosomal replication initiation protein DnaA [K02313]
* EM308_13525: peptidase M15 [K08641; EC 3.4.13.22]
* EM308_12460: MFS transporter [K08177]
* EM308_10475: DNA-binding response regulator [K07684]
* EM308_13085: hypothetical protein [K10255; EC 1.14.19.23, 1.14.19.45]
* EM308_08975: glutamine synthetase [K01915; EC 6.3.1.2]
* EM308_08980: glutamine synthetase type III [K01915; EC 6.3.1.2]
* EM308_13690: acetyl-CoA acetyltransferase [K00626; EC 2.3.1.9]
* EM308_05605: RNA polymerase sigma-54 factor [K03092]
* EM308_04430: cytochrome C552 [K08738]
* EM308_10780: cytochrome C552 [K08738]
* EM308_16230: cytochrome C oxidase Cbb3 [K15862; EC 7.1.1.9]
* EM308_16225: cytochrome C oxidase subunit IV [K00407]
* EM308_16220: cytochrome C oxidase subunit III [K00406]
* EM308_05445: transporter [K12340]
* EM308_05475: transporter [K12340]
* EM308_06505: transporter [K12340]
* EM308_10195: hypothetical protein [K12340]
* EM308_12050: transporter [K12340]
* EM308_13905: hypothetical protein [K12340]
* EM308_16035: transporter [K12340]
* EM308_00835: sugar transporter [K01991]
* EM308_16955: sugar transporter [K01991]
* EM308_00010: protein-tyrosine-phosphatase [K25307; EC 3.1.3.48]
* EM308_00830: sugar transporter [K16692; EC 2.7.10.3]
* EM308_16950: tyrosine protein kinase [K16692; EC 2.7.10.3]
* EM308_01435: pectin esterase [K01051; EC 3.1.1.11]
* EM308_09730: pectin esterase [K01051; EC 3.1.1.11]
* EM308_09775: pectin esterase [K01051; EC 3.1.1.11]
* EM308_10805: RNA polymerase sigma-70 factor [K23514]
* EM308_15530: hypothetical protein [K23514]
* EM308_15525: hypothetical protein [K07165]

Name of this pathway: Two-component system - Flavobacterium gilvum
KEGG pathway fgl02020
Class: Environmental Information Processing > Signal transduction

Two-component signal transduction systems enable bacteria to sense, respond, and adapt to changes in their environment or in their intracellular state. Each two-component system consists of a sensor protein-histidine kinase (HK) and a response regulator (RR). In the prototypical two-component pathway, the sensor HK phosphorylates its own conserved His residue in response to a signal(s) in the environment. Subsequently, the phosphoryl group of HK is transferred onto a specific Asp residue on the RR. The activated RR can then effect changes in cellular physiology, often by regulating gene expression. Two-component pathways thus often enable cells to sense and respond to stimuli by inducing changes in transcription.
